Organism: Aspergillus novoparasiticus. Proteins placed by automatic annotation (unreviewed entries).

Sub-pathway: UDP-alpha-D-xylose from UDP-alpha-D-glucuronate
Step 1 of 1: UDP-glucuronate decarboxylase (EC 4.1.1.35). Genes: BDV33DRAFT_178557 (A0A5N6EJW4), BDV33DRAFT_204502 (A0A5N6ERJ4)
  UDP-alpha-D-glucuronate + H(+) = UDP-alpha-D-xylose + CO2 [RHEA:23916]

Pathway: UDP-alpha-D-xylose biosynthesis (nucleotide-sugar biosynthesis) in Aspergillus novoparasiticus.
